Organism: Puccinia striiformis. Proteins placed by automatic annotation (unreviewed entries).

Sub-pathway: AMP from IMP
Step 1 of 2: adenylosuccinate synthase (EC 6.3.4.4). Genes: PSTT_04120 (A0A2S4VTS3), PSHT_07197 (A0A2S4VZY8)
  IMP + L-aspartate + GTP = N(6)-(1,2-dicarboxyethyl)-AMP + GDP + phosphate + 2 H(+) [RHEA:15753]
Step 2 of 2: adenylosuccinate lyase (EC 4.3.2.2). Genes: PSTT_12576 (A0A2S4UVM2)
  N(6)-(1,2-dicarboxyethyl)-AMP = fumarate + AMP [RHEA:16853]
  (2S)-2-[5-amino-1-(5-phospho-beta-D-ribosyl)imidazole-4-carboxamido]succinate = 5-amino-1-(5-phospho-beta-D-ribosyl)imidazole-4-carboxamide + fumarate [RHEA:23920]
Step 2 of 2: adenylosuccinate lyase (EC 4.3.2.2). Genes: PSTT_01542 (A0A2S4W315)
  (2S)-2-[5-amino-1-(5-phospho-beta-D-ribosyl)imidazole-4-carboxamido]succinate = 5-amino-1-(5-phospho-beta-D-ribosyl)imidazole-4-carboxamide + fumarate [RHEA:23920]
  N(6)-(1,2-dicarboxyethyl)-AMP = fumarate + AMP [RHEA:16853]

Pathway: AMP biosynthesis via de novo pathway (purine metabolism) in Puccinia striiformis.
